Cysteine biosynthesis in Agarivorans gilvus WH0801

Genome GCF_001420915.1 (Gammaproteobacteria); 7 of 8 orthologous groups present.

- CysN, Sulfate adenylyltransferase large subunit (COG2895; EC 2.7.7.4): AR383_RS05125 (WP_055732171.1, 472 aa)
  sulfate + ATP + H(+) = adenosine 5'-phosphosulfate + diphosphate
- CysC, Adenylylsulfate kinase (COG0529; EC 2.7.1.25): AR383_RS05115 (WP_055732169.1, 204 aa)
  adenosine 5'-phosphosulfate + ATP = 3'-phosphoadenylyl sulfate + ADP + H(+)
- CysH, Phosphoadenylyl sulfate (PAPS) reductase (COG0175; EC 1.8.4.8): AR383_RS03475 (WP_055731868.1, 543 aa), AR383_RS05130 (WP_055732172.1, 301 aa), AR383_RS16385 (WP_055734096.1, 250 aa)
  [thioredoxin]-disulfide + sulfite + adenosine 3',5'-bisphosphate + 2 H(+) = [thioredoxin]-dithiol + 3'-phosphoadenylyl sulfate
- CysJ, Sulfite reductase alpha subunit (flavoprotein) (COG0369; EC 1.8.1.2): AR383_RS12755 (WP_055733481.1, 145 aa), AR383_RS16375 (WP_055734094.1, 596 aa)
  hydrogen sulfide + 3 NADP(+) + 3 H2O = sulfite + 3 NADPH + 4 H(+)
- CysI, Sulfite reductase beta subunit (hemoprotein) (COG0155; EC 1.8.1.2): AR383_RS16380 (WP_055734095.1, 567 aa)
  hydrogen sulfide + 3 NADP(+) + 3 H2O = sulfite + 3 NADPH + 4 H(+)
- CysE, Serine acetyltransferase (COG1045; EC 2.3.1.30): AR383_RS14580 (WP_083481630.1, 209 aa), AR383_RS14595 (WP_055733793.1, 185 aa), AR383_RS14995 (WP_198150160.1, 268 aa), AR383_RS16265 (WP_229711191.1, 150 aa)
  L-serine + acetyl-CoA = O-acetyl-L-serine + CoA
- CysK, Cysteine synthase (COG0031; EC 2.5.1.47): AR383_RS19860 (WP_055734702.1, 322 aa)
  O-acetyl-L-serine + hydrogen sulfide = L-cysteine + acetate
Not found in this genome: MET3 (COG2046)
